One subsystem of EMBL GEMs Algoriphagus marinus am2, a genome-scale metabolic model of Algoriphagus marinus am2: 86 reactions and 50 genes.
The model file names no subsystems; reactions are grouped by the subsystem or pathway that their identifiers have in BiGG, VMH, KEGG or MetaCyc, so a group may be only a fragment of its pathway.

1. Adenylate kinase, EC 2.7.4.3
   AMP + ATP ⇌ 2 ADP  (cytosol)
   Genes: WP_075351763.1

2. Adentylate kinase (GTP), EC 2.7.4.4
   AMP + GTP ⇌ ADP + GDP  (cytosol)
   Genes: WP_075349287.1 or WP_075351763.1

3. Adenylate cyclase, EC 4.6.1.1
   ATP → CAMP + Diphosphate  (cytosol)
   Genes: WP_075348620.1 or WP_075349426.1 or WP_075352343.1

4. 3',5'-cyclic-nucleotide phosphodiesterase, EC 3.1.4.53
   CAMP + H2O → AMP + H+  (cytosol)
   Genes: WP_075351459.1

5. Ap4A synthetase, EC 2.7.7
   2 ATP + H+ → P1,P4-Bis(5'-adenosyl) tetraphosphate + Diphosphate  (cytosol)
   Genes: WP_075351499.1

6. Ap4A hydrolase, EC 3.6.1.41
   P1,P4-Bis(5'-adenosyl) tetraphosphate + H2O → 2 ADP + 2 H+  (cytosol)

7. ATP amine hydrolysis (spontaneous), EC 3.5.4.18
   ATP + H+ + H2O → ITP + Ammonium  (cytosol)
   Genes: none (spontaneous)

8. Adentylate kinase (ITP)
   AMP + ITP ⇌ ADP + IDP  (cytosol)
   Genes: WP_075351763.1

9. Nucleoside-triphosphatase (ITP), EC 3.6.1.5
   H2O + ITP → H+ + IDP + Phosphate  (cytosol)
   Genes: WP_075348694.1 or WP_075351785.1

10. Nucleoside triphosphate pyrophosphorylase (itp), EC 3.6.1.8
   H2O + ITP → H+ + IMP + Diphosphate  (cytosol)
   Genes: WP_075350071.1 or WP_075350200.1

11. Cytosine deaminase, EC 3.5.4.1
   Cytosine + H+ + H2O → Ammonium + Uracil  (cytosol)
   Genes: WP_075348705.1

12. Deoxyuridine phosphorylase, EC 2.4.2.4
   Deoxyuridine + Phosphate ⇌ 2-Deoxy-D-ribose 1-phosphate + Uracil  (cytosol)
   Genes: WP_075350261.1

13. Purine-nucleoside phosphorylase (Deoxyadenosine), EC 2.4.2.1
   Deoxyadenosine + Phosphate ⇌ 2-Deoxy-D-ribose 1-phosphate + Adenine  (cytosol)
   Genes: WP_075350261.1

14. Purine-nucleoside phosphorylase (Deoxyguanosine), EC 2.4.2.4
   Deoxyguanosine + Phosphate ⇌ 2-Deoxy-D-ribose 1-phosphate + Guanine  (cytosol)
   Genes: WP_075350261.1

15. Purine-nucleoside phosphorylase (Deoxyinosine), EC 2.4.2.4
   Deoxyinosine + Phosphate ⇌ 2-Deoxy-D-ribose 1-phosphate + Hypoxanthine  (cytosol)
   Genes: WP_075350261.1

16. Thymidine phosphorylase, EC 2.4.2.4
   Phosphate + Thymidine ⇌ 2-Deoxy-D-ribose 1-phosphate + Thymine  (cytosol)

17. Hypoxanthine dehydrogenase, EC 1.17.1.4
   H2O + Hypoxanthine + NAD+ → H+ + NADH + Xanthine  (cytosol)
   Genes: WP_075348609.1 or WP_075351289.1 or WP_075351427.1

18. Purine-nucleoside phosphorylase (Xanthosine), EC 2.4.2.1
   Phosphate + Xanthosine ⇌ Alpha-D-Ribose 1-phosphate + Xanthine  (cytosol)
   Genes: WP_075350261.1

19. Purine-nucleoside phosphorylase (Adenosine), EC 2.4.2.1
   Adenosine + Phosphate ⇌ Adenine + Alpha-D-Ribose 1-phosphate  (cytosol)
   Genes: WP_075350261.1

20. Adenine deaminase, EC 3.5.4.2
   Adenine + H+ + H2O → Hypoxanthine + Ammonium  (cytosol)
   Genes: WP_075351717.1 or WP_075351752.1

21. Hypoxanthine phosphoribosyltransferase (Hypoxanthine), EC 2.4.2.8
   Hypoxanthine + 5-Phospho-alpha-D-ribose 1-diphosphate → IMP + Diphosphate  (cytosol)
   Genes: WP_075351764.1

22. Purine-nucleoside phosphorylase (Inosine), EC 2.4.2.15
   Inosine + Phosphate ⇌ Hypoxanthine + Alpha-D-Ribose 1-phosphate  (cytosol)
   Genes: WP_075350261.1

23. Purine-nucleoside phosphorylase (Guanosine), EC 2.4.2.15
   Guanosine + Phosphate ⇌ Guanine + Alpha-D-Ribose 1-phosphate  (cytosol)
   Genes: WP_075350261.1

24. Guanine deaminase, EC 3.5.4.3
   Guanine + H+ + H2O → Ammonium + Xanthine  (cytosol)
   Genes: WP_083639217.1

25. Xanthine dehydrogenase, EC 1.17.1.4
   H2O + NAD+ + Xanthine → H+ + NADH + Urate  (cytosol)
   Genes: WP_075348609.1 or WP_075351289.1 or WP_075351427.1

26. Xanthine phosphoribosyltransferase, EC 2.4.2.8
   5-Phospho-alpha-D-ribose 1-diphosphate + Xanthine → Diphosphate + Xanthosine 5'-phosphate  (cytosol)

27. Guanine phosphoribosyltransferase, EC 2.4.2.8
   Guanine + 5-Phospho-alpha-D-ribose 1-diphosphate → GMP + Diphosphate  (cytosol)
   Genes: WP_075351764.1

28. Guanylate kinase (GMP:ATP), EC 2.7.4.8
   ATP + GMP ⇌ ADP + GDP  (cytosol)
   Genes: WP_075349287.1

29. Uracil phosphoribosyltransferase, EC 2.4.2.9
   5-Phospho-alpha-D-ribose 1-diphosphate + Uracil → Diphosphate + UMP  (cytosol)
   Genes: WP_075349646.1 or WP_075351768.1 or WP_075351784.1

30. 5'-nucleotidase (UMP), EC 3.1.3.5
   H2O + UMP → Phosphate + Uridine  (cytosol)
   Genes: WP_075349814.1

31. Uridine kinase  ATPUridine, EC 2.7.1.48
   ATP + Uridine → ADP + H+ + UMP  (cytosol)
   Genes: WP_075350072.1

32. UMP kinase, EC 2.7.4.4
   ATP + UMP ⇌ ADP + UDP  (cytosol)
   Genes: WP_075349454.1 or WP_075351751.1

33. Uridine kinase (GTP:Uridine), EC 2.7.1.48
   GTP + Uridine → GDP + H+ + UMP  (cytosol)
   Genes: WP_075350072.1

34. Cytidylate kinase (CMP), EC 2.7.4.25
   ATP + CMP ⇌ ADP + CDP  (cytosol)
   Genes: WP_075351751.1

35. Nucleoside-diphosphate kinase (ATP:CDP), EC 2.7.4.6
   ATP + CDP ⇌ ADP + CTP  (cytosol)
   Genes: WP_075348713.1

36. Nucleoside-triphosphatase (CTP), EC 3.6.1.5
   CTP + H2O → CDP + H+ + Phosphate  (cytosol)
   Genes: WP_075351785.1

37. Pyruvate kinase(4), EC 2.7.1.40
   CDP + H+ + Phosphoenolpyruvate → CTP + Pyruvate  (cytosol)
   Genes: WP_075350855.1

38. Nucleoside triphosphate pyrophosphorylase (ctp), EC 3.6.1.8
   CTP + H2O → CMP + H+ + Diphosphate  (cytosol)
   Genes: WP_075350200.1 or WP_075352065.1

39. Ribonucleoside-diphosphate reductase (CDP), EC 1.17.4.1
   CDP + Reduced thioredoxin → DCDP + H2O + Oxidized thioredoxin  (cytosol)
   Genes: WP_075349513.1 or WP_075350324.1 or WP_075351735.1 or (WP_075349869.1 and WP_075349870.1)

40. Cytidylate kinase (dCMP), EC 2.7.4.25
   ATP + DCMP ⇌ ADP + DCDP  (cytosol)
   Genes: WP_075351751.1

41. Nucleoside-diphosphate kinase (ATP:dCDP), EC 2.7.4.6
   ATP + DCDP ⇌ ADP + DCTP  (cytosol)
   Genes: WP_075348713.1

42. Nucleoside triphosphate pyrophosphorylase (dctp), EC 3.6.1.65
   DCTP + H2O → DCMP + H+ + Diphosphate  (cytosol)
   Genes: WP_075350200.1 or WP_075352065.1

43. Deoxycytidine deaminase, EC 3.5.4.5
   Deoxycytidine + H+ + H2O → Deoxyuridine + Ammonium  (cytosol)
   Genes: WP_075349117.1

44. Deoxyuridine kinase (ATP:Deoxyuridine), EC 2.7.1.21
   ATP + Deoxyuridine → ADP + DUMP + H+  (cytosol)
   Genes: WP_075349023.1

45. 5'-nucleotidase (dUMP), EC 3.1.3.89
   DUMP + H2O → Deoxyuridine + Phosphate  (cytosol)
   Genes: WP_075349814.1

46. Thymidylate synthase, EC 2.1.1.45
   DUMP + 5,10-Methylenetetrahydrofolate → 7,8-Dihydrofolate + DTMP  (cytosol)
   Genes: WP_075349967.1 or WP_075352114.1

47. DTMP kinase, EC 2.7.4.9
   ATP + DTMP ⇌ ADP + DTDP  (cytosol)

48. Nucleoside-diphosphate kinase (ATP:dTDP), EC 2.7.4.6
   ATP + DTDP ⇌ ADP + DTTP  (cytosol)
   Genes: WP_075348713.1

49. Nucleoside triphosphate pyrophosphorylase (dttp), EC 3.6.1.19
   DTTP + H2O → DTMP + H+ + Diphosphate  (cytosol)
   Genes: WP_075350200.1

50. 5'-nucleotidase (dTMP), EC 3.1.3.89
   DTMP + H2O → Phosphate + Thymidine  (cytosol)
   Genes: WP_075349814.1

51. Thymidine kinase (ATP:thymidine), EC 2.7.1.21
   ATP + Thymidine → ADP + DTMP + H+  (cytosol)
   Genes: WP_075349023.1

52. Uridylate kinase (dUMP), EC 2.7.4.9
   ATP + DUMP ⇌ ADP + DUDP  (cytosol)
   Genes: WP_075351751.1

53. Nucleoside-diphosphate kinase (ATP:dUDP), EC 2.7.4.6
   ATP + DUDP ⇌ ADP + DUTP  (cytosol)
   Genes: WP_075348713.1

54. DUTP diphosphatase, EC 3.6.1.23
   DUTP + H2O → DUMP + H+ + Diphosphate  (cytosol)
   Genes: WP_075350200.1

55. Diguanylate cyclase
   2 GTP → 2 Diphosphate + Cyclic diguanosine monophosphate  (cytosol)
   Genes: WP_075350120.1 or WP_075351236.1 or WP_075352175.1 or WP_075352230.1 or WP_083639162.1

56. GTP amine hydrolysis (spontaneous)
   GTP + H+ + H2O → Ammonium + XTP  (cytosol)
   Genes: none (spontaneous)

57. Nucleoside triphosphate pyrophosphorylase (xtp), EC 3.6.1.66
   H2O + XTP → H+ + Diphosphate + Xanthosine 5'-phosphate  (cytosol)
   Genes: WP_075350071.1

58. Linear diguanylate phosphodiesterase
   H2O + 5-Phosphoguanylyl(3->5)guanosine → 2 GMP + H+  (cytosol)

59. Nucleoside-diphosphate kinase (ATP:GDP), EC 2.7.4.6
   ATP + GDP ⇌ ADP + GTP  (cytosol)
   Genes: WP_075348713.1

60. Nucleoside-diphosphate kinase (ATP:UDP), EC 2.7.4.6
   ATP + UDP ⇌ ADP + UTP  (cytosol)
   Genes: WP_075348713.1

61. Nucleoside triphosphate pyrophosphorylase (utp), EC 3.6.1.8
   H2O + UTP → H+ + Diphosphate + UMP  (cytosol)
   Genes: WP_075350200.1

62. Nicotinate-nucleotide adenylyltransferase, EC 2.7.7.18
   ATP + H+ + Nicotinate D-ribonucleotide ⇌ Deamino-NAD+ + Diphosphate  (cytosol)
   Genes: WP_075349288.1

63. 5'-nucleotidase (CMP), EC 3.1.3.91
   CMP + H2O → Cytidine + Phosphate  (cytosol)
   Genes: WP_075350766.1

64. Cytidine deaminase, EC 3.5.4.5
   Cytidine + H+ + H2O → Ammonium + Uridine  (cytosol)
   Genes: WP_075349117.1

65. ATP:cytidine 5'-phosphotransferase, EC 2.7.1.48
   ATP + Cytidine → ADP + CMP + H+  (cytosol)
   Genes: WP_075350072.1

66. Cytidine kinase (GTP), EC 2.7.1.48
   Cytidine + GTP → CMP + GDP + H+  (cytosol)
   Genes: WP_075350072.1

67. 5'-nucleotidase (AMP), EC 3.1.3.5
   AMP + H2O → Adenosine + Phosphate  (cytosol)
   Genes: WP_075350766.1

68. Adenosine kinase, EC 2.7.1.74
   Adenosine + ATP → ADP + AMP + H+  (cytosol)
   Genes: WP_075351100.1 or WP_075351684.1 or WP_075351763.1

69. Nucleoside-triphosphatase (GTP), EC 3.6.5.6
   GTP + H2O → GDP + H+ + Phosphate  (cytosol)
   Genes: WP_075351785.1

70. Nucleoside triphosphate pyrophosphorylase (gtp), EC 3.6.1.8
   GTP + H2O → GMP + H+ + Diphosphate  (cytosol)
   Genes: WP_075350200.1

71. Nucleoside triphosphate pyrophosphorylase (atp), EC 3.6.1.8
   ATP + H2O → AMP + H+ + Diphosphate  (cytosol)
   Genes: WP_075350200.1

72. Pyruvate kinase(2), EC 2.7.1.40
   H+ + Phosphoenolpyruvate + UDP → Pyruvate + UTP  (cytosol)
   Genes: WP_075350855.1

73. Pyruvate kinase(3), EC 2.7.1.40
   GDP + H+ + Phosphoenolpyruvate → GTP + Pyruvate  (cytosol)
   Genes: WP_075350855.1

74. Ribonucleoside-diphosphate reductase (ADP), EC 1.17.4.1
   ADP + Reduced thioredoxin → DADP + H2O + Oxidized thioredoxin  (cytosol)
   Genes: WP_075349513.1 or WP_075350324.1 or WP_075351735.1 or (WP_075349869.1 and WP_075349870.1)

75. Deoxyadenylate kinase, EC 2.7.4.3
   ATP + DAMP ⇌ ADP + DADP  (cytosol)
   Genes: WP_075349559.1 or WP_075351763.1

76. Nucleoside-diphosphate kinase (ATP:dADP), EC 2.7.4.6
   ATP + DADP ⇌ ADP + DATP  (cytosol)
   Genes: WP_075348713.1

77. DATP amine hydrolysis (spontaneous)
   DATP + H+ + H2O → DITP + Ammonium  (cytosol)
   Genes: none (spontaneous)

78. Nucleoside triphosphate pyrophosphorylase (ditp), EC 3.6.1.66
   DITP + H2O → DIMP + H+ + Diphosphate  (cytosol)
   Genes: WP_075350071.1 or WP_075350200.1

79. 5'-nucleotidase (dIMP)
   DIMP + H2O → Deoxyinosine + Phosphate  (cytosol)

80. Nucleoside triphosphate pyrophosphorylase (datp), EC 3.6.1.19
   DATP + H2O → DAMP + H+ + Diphosphate  (cytosol)
   Genes: WP_075350200.1

81. Ribonucleoside-diphosphate reductase (GDP), EC 1.17.4.1
   GDP + Reduced thioredoxin → DGDP + H2O + Oxidized thioredoxin  (cytosol)
   Genes: WP_075349513.1 or WP_075350324.1 or WP_075351735.1 or (WP_075349869.1 and WP_075349870.1)

82. Deoxyguanylate kinase (dGMP:ATP), EC 2.7.4.8
   ATP + DGMP ⇌ ADP + DGDP  (cytosol)
   Genes: WP_075349287.1

83. Nucleoside-diphosphate kinase (ATP:dGDP), EC 2.7.4.6
   ATP + DGDP ⇌ ADP + DGTP  (cytosol)
   Genes: WP_075348713.1

84. Nucleoside triphosphate pyrophosphorylase (dgtp), EC 3.6.1.19
   DGTP + H2O → DGMP + H+ + Diphosphate  (cytosol)
   Genes: WP_075350200.1

85. Nucleoside triphosphate tripolyhydrolase, EC 3.1.5.1
   DGTP + H2O → Deoxyguanosine + Inorganic triphosphate  (cytosol)
   Genes: WP_083638999.1

86. Ribonucleoside-diphosphate reductase (UDP), EC 1.17.4.1
   Reduced thioredoxin + UDP → DUDP + H2O + Oxidized thioredoxin  (cytosol)
   Genes: WP_075349513.1 or WP_075350324.1 or WP_075351735.1 or (WP_075349869.1 and WP_075349870.1)

Genes: WP_075351717.1, WP_075351752.1, WP_075351763.1, WP_075349287.1, WP_075348620.1, WP_075349426.1, WP_075352343.1, WP_075351100.1, WP_075351684.1, WP_075351499.1, WP_075348705.1, WP_075349117.1, WP_075350072.1, WP_075351751.1, WP_075349559.1, WP_075350120.1, WP_075351236.1, WP_075352175.1, WP_075352230.1, WP_083639162.1, WP_075349023.1, WP_075350261.1, WP_075350200.1, WP_083639217.1, WP_075351764.1, WP_075348609.1, WP_075351289.1, WP_075351427.1, WP_075348713.1, WP_075349288.1, WP_075349814.1, WP_075350766.1, WP_075348694.1, WP_075351785.1, WP_075350071.1, WP_075352065.1, WP_083638999.1, WP_075351459.1, WP_075350855.1, WP_075349513.1, WP_075350324.1, WP_075351735.1, WP_075349869.1, WP_075349870.1, WP_075349967.1, WP_075352114.1, WP_075349454.1, WP_075349646.1, WP_075351768.1, WP_075351784.1

Subsystem: Nucleotide Salvage Pathway